Glycogen biosynthesis in Deinococcus budaensis

Class: Glycan biosynthesis. Proteins placed by automatic annotation (unreviewed entries).

Member: glucose-1-phosphate adenylyltransferase (EC 2.7.7.27). Genes: glgC (HNQ09_000588, A0A7W8GCS1)
  alpha-D-glucose 1-phosphate + ATP + H(+) = ADP-alpha-D-glucose + diphosphate [RHEA:12120]
Member: starch synthase (EC 2.4.1.21). Genes: glgA (HNQ09_001103, A0A7W8LPD6)
  [(1->4)-alpha-D-glucosyl](n) + ADP-alpha-D-glucose = [(1->4)-alpha-D-glucosyl](n+1) + ADP + H(+) [RHEA:18189]
Other members. Genes: glgB (HNQ09_000665, A0A7W8GD15)
